AGORA2 Blautia producta ERR2221380: Glycolysis/gluconeogenesis
Organism: Blautia producta ERR2221380
33 reactions and 45 genes.

- Water + Salicin 6-phosphate → 2-(Hydroxymethyl)phenol + D-Glucose 6-phosphate in the cytosol. 6-phospho-beta-glucosidase (EC 3.2.1.86), encoded by ERR2221380.contigs.RAST.CDS.4837.
- D-Glucose 6-phosphate ⇌ beta-D-glucose 6-phosphate in the cytosol. alpha-D-Glucose 6-phosphate ketol-isomerase (EC 5.3.1.9), encoded by ERR2221380.contigs.RAST.CDS.4421 or ERR2221380.contigs.RAST.CDS.945.
- beta-D-glucose 6-phosphate ⇌ D-Fructose 6-phosphate in the cytosol. beta-D-Glucose 6-phosphate ketol-isomerase (EC 5.3.1.9), encoded by ERR2221380.contigs.RAST.CDS.945 or ERR2221380.contigs.RAST.CDS.4421.
- ATP + D-Fructose 6-phosphate → ADP + D-Fructose 1,6-bisphosphate + proton in the cytosol. Phosphofructokinase (EC 2.7.1.11), encoded by ERR2221380.contigs.RAST.CDS.2474 or ERR2221380.contigs.RAST.CDS.4150 or ERR2221380.contigs.RAST.CDS.4201 or ERR2221380.contigs.RAST.CDS.4416 or ERR2221380.contigs.RAST.CDS.3647.
- D-Fructose 1,6-bisphosphate ⇌ Dihydroxyacetone phosphate + Glyceraldehyde 3-phosphate in the cytosol. Fructose-Bisphosphate Aldolase (EC 4.1.2.13), encoded by (ERR2221380.contigs.RAST.CDS.4200 or ERR2221380.contigs.RAST.CDS.2777 or ERR2221380.contigs.RAST.CDS.4137) or ERR2221380.contigs.RAST.CDS.5098.
- Dihydroxyacetone phosphate ⇌ Glyceraldehyde 3-phosphate in the cytosol. Triose-Phosphate Isomerase (EC 5.3.1.1), encoded by (ERR2221380.contigs.RAST.CDS.3387 or ERR2221380.contigs.RAST.CDS.1333 or ERR2221380.contigs.RAST.CDS.2785) or (ERR2221380.contigs.RAST.CDS.1966 or ERR2221380.contigs.RAST.CDS.3357).
- Glyceraldehyde 3-phosphate + Nicotinamide adenine dinucleotide + hydrogenphosphate ⇌ 3-Phospho-D-glyceroyl phosphate + proton + Nicotinamide adenine dinucleotide - reduced in the cytosol. Glyceraldehyde-3-Phosphate Dehydrogenase (EC 1.2.1.12, 1.2.1.59), encoded by ERR2221380.contigs.RAST.CDS.1964.
- 3-Phospho-D-glyceroyl phosphate + Water → 3-Phospho-D-glycerate + proton + hydrogenphosphate in the cytosol. Acylphosphatase (EC 3.6.1.7), encoded by ERR2221380.contigs.RAST.CDS.2771.
- 3-Phospho-D-glycerate + ATP ⇌ 3-Phospho-D-glyceroyl phosphate + ADP in the cytosol. Phosphoglycerate Kinase (EC 2.7.2.3), encoded by ERR2221380.contigs.RAST.CDS.1965.
- D-Glycerate 2-phosphate ⇌ 3-Phospho-D-glycerate in the cytosol. Phosphoglycerate Mutase (EC 5.4.2.1, 5.4.2.11, 5.4.2.12), encoded by ERR2221380.contigs.RAST.CDS.2989 or ERR2221380.contigs.RAST.CDS.1972.
- D-Fructose 1,6-bisphosphate + Water → D-Fructose 6-phosphate + hydrogenphosphate in the cytosol. Fructose-Bisphosphatase (EC 3.1.3.11), encoded by ERR2221380.contigs.RAST.CDS.425.
- D-Glucose 6-phosphate ⇌ D-Fructose 6-phosphate in the cytosol. Glucose-6-Phosphate Isomerase (EC 5.3.1.9), encoded by ERR2221380.contigs.RAST.CDS.945 or ERR2221380.contigs.RAST.CDS.4421.
- beta D-Glucose 1-phosphate ⇌ beta-D-glucose 6-phosphate in the cytosol. phosphoglucomutase (EC 5.4.2.2), encoded by ERR2221380.contigs.RAST.CDS.1052 or ERR2221380.contigs.RAST.CDS.4501 or ERR2221380.contigs.RAST.CDS.3245.
- D-Glucose 1-phosphate ⇌ D-Glucose 6-phosphate in the cytosol. Phosphoglucomutase (EC 5.4.2.2, 5.4.2.5, 5.4.2.8), no gene assigned.
- Water + Salicin 6-phosphate → 2-(Hydroxymethyl)phenol + beta-D-glucose 6-phosphate in the cytosol. Salicin 6 phosphate glucohydrolase (EC 3.2.1.86), encoded by ERR2221380.contigs.RAST.CDS.4837.
- Arbutin 6-phosphate + Water → D-Glucose 6-phosphate + Hydroquinone in the cytosol. Arbutin 6-phosphate glucohydrolase (EC 3.2.1.86), encoded by ERR2221380.contigs.RAST.CDS.4837.
- Arbutin 6-phosphate + Water → beta-D-glucose 6-phosphate + Hydroquinone in the cytosol. Arbutin 6-phosphate glucohydrolase (EC 3.2.1.86), encoded by ERR2221380.contigs.RAST.CDS.4837.
- Ethanol + Nicotinamide adenine dinucleotide ⇌ Acetaldehyde + proton + Nicotinamide adenine dinucleotide - reduced in the cytosol. alcohol dehydrogenase (ethanol) (EC 1.1.1.1, 1.1.1.71), encoded by ERR2221380.contigs.RAST.CDS.1828 or ERR2221380.contigs.RAST.CDS.4977 or ERR2221380.contigs.RAST.CDS.3869 or ERR2221380.contigs.RAST.CDS.1832 or ERR2221380.contigs.RAST.CDS.1625.
- Acetaldehyde + Water + Nicotinamide adenine dinucleotide → Acetate + 2 proton + Nicotinamide adenine dinucleotide - reduced in the cytosol. Aldehyde Dehydrogenase (Acetaldehyde, NAD) (EC 1.2.1.3, 1.2.1.5), encoded by ERR2221380.contigs.RAST.CDS.4096.
- 6-Phospho-beta-D-glucosyl-(1,4)-D-glucose + Water → D-Glucose 6-phosphate + D-glucose in the cytosol. 6-phospho-beta-glucosidase (EC 3.2.1.86), encoded by ERR2221380.contigs.RAST.CDS.4837.
- beta D-glucose ⇌ D-glucose in the cytosol. aldose 1-epimerase (glucose), reversible (EC 5.1.3.3), encoded by ERR2221380.contigs.RAST.CDS.5324.
- ATP + D-glucose → ADP + D-Glucose 6-phosphate + proton in the cytosol. Hexokinase (D-Glucose:ATP) (EC 2.7.1.1, 2.7.1.2), encoded by ERR2221380.contigs.RAST.CDS.2502 or ERR2221380.contigs.RAST.CDS.3618.
- D-Glycerate 2-phosphate ⇌ Water + Phosphoenolpyruvate in the cytosol. Enolase (EC 4.2.1.11), encoded by ERR2221380.contigs.RAST.CDS.1980.
- ADP + proton + Phosphoenolpyruvate → ATP + Pyruvate in the cytosol. Pyruvate Kinase (EC 2.7.1.40), encoded by ERR2221380.contigs.RAST.CDS.4662.
- L-lactate + Nicotinamide adenine dinucleotide ⇌ proton + Nicotinamide adenine dinucleotide - reduced + Pyruvate in the cytosol. L-Lactate Dehydrogenase (EC 1.1.1.27), encoded by ERR2221380.contigs.RAST.CDS.2396 or ERR2221380.contigs.RAST.CDS.2163.
- ATP + hydrogenphosphate + Pyruvate → AMP + proton + Phosphoenolpyruvate + Diphosphate in the cytosol. Pyruvate,phosphate dikinase. (EC 2.7.9.1), encoded by ERR2221380.contigs.RAST.CDS.2464.
- ATP + Water + Pyruvate → AMP + 2 proton + Phosphoenolpyruvate + hydrogenphosphate in the cytosol. phosphoenolpyruvate synthase (EC 2.7.9.2), encoded by ERR2221380.contigs.RAST.CDS.1400.
- ATP + D-Fructose 1-phosphate → ADP + D-Fructose 1,6-bisphosphate + proton in the cytosol. fructose-1-phosphate kinase (EC 2.7.1.56), encoded by unknown gene and ERR2221380.contigs.RAST.CDS.3458.
- ATP + D-Glucose 1-phosphate + proton → ADP alpha-D-glucoside(2-) + Diphosphate in the cytosol. glucose-1-phosphate adenylyltransferase (EC 2.7.7.27), encoded by unknown gene and (ERR2221380.contigs.RAST.CDS.3663 or ERR2221380.contigs.RAST.CDS.3664).
- ATP + beta D-glucose → ADP + beta-D-glucose 6-phosphate + proton in the cytosol. ATPD-glucose 6-phosphotransferase (EC 2.7.1.1), encoded by ERR2221380.contigs.RAST.CDS.2502 or ERR2221380.contigs.RAST.CDS.3618.
- dihydrolipoamide + Nicotinamide adenine dinucleotide → proton + lipoamide + Nicotinamide adenine dinucleotide - reduced in the cytosol. pyruvate dehydrogenase (dihydrolipoamide dehydrogenase) (EC 1.8.1.4), encoded by ERR2221380.contigs.RAST.CDS.1630.
- ATP + D-Tagatose 6-phosphate → ADP + proton + D-Tagatose 1,6-biphosphate in the cytosol. Phosphofructokinase (EC 2.7.1.11), encoded by (unknown gene and ERR2221380.contigs.RAST.CDS.3458) or (ERR2221380.contigs.RAST.CDS.4150 or ERR2221380.contigs.RAST.CDS.2474 or ERR2221380.contigs.RAST.CDS.3647 or ERR2221380.contigs.RAST.CDS.4201 or ERR2221380.contigs.RAST.CDS.4416).
- D-Glyceraldehyde + Water + Nicotinamide adenine dinucleotide ⇌ D-glycerate + 2 proton + Nicotinamide adenine dinucleotide - reduced in the cytosol. D-Glyceraldehyde:NAD+ Oxidoreductase Ec:1.2.1.3, encoded by ERR2221380.contigs.RAST.CDS.4096.

Genes: ERR2221380.contigs.RAST.CDS.4837, ERR2221380.contigs.RAST.CDS.2771, ERR2221380.contigs.RAST.CDS.1828, ERR2221380.contigs.RAST.CDS.4977, ERR2221380.contigs.RAST.CDS.3869, ERR2221380.contigs.RAST.CDS.1832, ERR2221380.contigs.RAST.CDS.1625, ERR2221380.contigs.RAST.CDS.4096, ERR2221380.contigs.RAST.CDS.1980, ERR2221380.contigs.RAST.CDS.4200, ERR2221380.contigs.RAST.CDS.2777, ERR2221380.contigs.RAST.CDS.4137, ERR2221380.contigs.RAST.CDS.5098, ERR2221380.contigs.RAST.CDS.425, ERR2221380.contigs.RAST.CDS.3458, ERR2221380.contigs.RAST.CDS.4421, ERR2221380.contigs.RAST.CDS.945, ERR2221380.contigs.RAST.CDS.5324, ERR2221380.contigs.RAST.CDS.1964, ERR2221380.contigs.RAST.CDS.3663, ERR2221380.contigs.RAST.CDS.3664, ERR2221380.contigs.RAST.CDS.2502, ERR2221380.contigs.RAST.CDS.3618, ERR2221380.contigs.RAST.CDS.2396, ERR2221380.contigs.RAST.CDS.2163, ERR2221380.contigs.RAST.CDS.1630, ERR2221380.contigs.RAST.CDS.2474, ERR2221380.contigs.RAST.CDS.4150, ERR2221380.contigs.RAST.CDS.4201, ERR2221380.contigs.RAST.CDS.4416, ERR2221380.contigs.RAST.CDS.3647, ERR2221380.contigs.RAST.CDS.1965, ERR2221380.contigs.RAST.CDS.2989, ERR2221380.contigs.RAST.CDS.1972, ERR2221380.contigs.RAST.CDS.1052, ERR2221380.contigs.RAST.CDS.4501, ERR2221380.contigs.RAST.CDS.3245, ERR2221380.contigs.RAST.CDS.2464, ERR2221380.contigs.RAST.CDS.1400, ERR2221380.contigs.RAST.CDS.4662, ERR2221380.contigs.RAST.CDS.3387, ERR2221380.contigs.RAST.CDS.1333, ERR2221380.contigs.RAST.CDS.2785, ERR2221380.contigs.RAST.CDS.1966, ERR2221380.contigs.RAST.CDS.3357